AGORA2 Anaeroplasma bactoclasticum ATCC 27112: Exchange/demand reaction
Organism: Anaeroplasma bactoclasticum ATCC 27112
101 reactions and 103 genes.

1. Demand for ATP, Cytosolic
   ATP + H2O -> ADP + H+ + phosphate  (cytosol)

2. DNA replication
   -> DNA replication  (cytosol)
   Genes: unknown gene and Anaeroplasma_bactoclasticum_ATCC_27112__.RAST.CDS.593 and (Anaeroplasma_bactoclasticum_ATCC_27112__.RAST.CDS.1964 or Anaeroplasma_bactoclasticum_ATCC_27112__.RAST.CDS.1821) and Anaeroplasma_bactoclasticum_ATCC_27112__.RAST.CDS.1460 and unknown genes and Anaeroplasma_bactoclasticum_ATCC_27112__.RAST.CDS.1963 and unknown gene and Anaeroplasma_bactoclasticum_ATCC_27112__.RAST.CDS.584 and Anaeroplasma_bactoclasticum_ATCC_27112__.RAST.CDS.1499 and Anaeroplasma_bactoclasticum_ATCC_27112__.RAST.CDS.1364 and Anaeroplasma_bactoclasticum_ATCC_27112__.RAST.CDS.1022 and (Anaeroplasma_bactoclasticum_ATCC_27112__.RAST.CDS.719 or Anaeroplasma_bactoclasticum_ATCC_27112__.RAST.CDS.552) and unknown gene and Anaeroplasma_bactoclasticum_ATCC_27112__.RAST.CDS.1957 and unknown genes and Anaeroplasma_bactoclasticum_ATCC_27112__.RAST.CDS.154 and Anaeroplasma_bactoclasticum_ATCC_27112__.RAST.CDS.1825 and (Anaeroplasma_bactoclasticum_ATCC_27112__.RAST.CDS.530 or Anaeroplasma_bactoclasticum_ATCC_27112__.RAST.CDS.241) and Anaeroplasma_bactoclasticum_ATCC_27112__.RAST.CDS.1187 and Anaeroplasma_bactoclasticum_ATCC_27112__.RAST.CDS.1824 and Anaeroplasma_bactoclasticum_ATCC_27112__.RAST.CDS.1820

3. Protein biosynthesis
   -> Protein biosynthesis  (cytosol)
   Genes: Anaeroplasma_bactoclasticum_ATCC_27112__.RAST.CDS.483 and (Anaeroplasma_bactoclasticum_ATCC_27112__.RAST.CDS.1199 or Anaeroplasma_bactoclasticum_ATCC_27112__.RAST.CDS.1891) and Anaeroplasma_bactoclasticum_ATCC_27112__.RAST.CDS.518 and Anaeroplasma_bactoclasticum_ATCC_27112__.RAST.CDS.481 and Anaeroplasma_bactoclasticum_ATCC_27112__.RAST.CDS.497 and Anaeroplasma_bactoclasticum_ATCC_27112__.RAST.CDS.1596 and Anaeroplasma_bactoclasticum_ATCC_27112__.RAST.CDS.77 and Anaeroplasma_bactoclasticum_ATCC_27112__.RAST.CDS.469 and unknown gene and Anaeroplasma_bactoclasticum_ATCC_27112__.RAST.CDS.1289 and unknown gene and Anaeroplasma_bactoclasticum_ATCC_27112__.RAST.CDS.1592 and Anaeroplasma_bactoclasticum_ATCC_27112__.RAST.CDS.989 and Anaeroplasma_bactoclasticum_ATCC_27112__.RAST.CDS.485 and unknown gene and Anaeroplasma_bactoclasticum_ATCC_27112__.RAST.CDS.480 and Anaeroplasma_bactoclasticum_ATCC_27112__.RAST.CDS.432 and Anaeroplasma_bactoclasticum_ATCC_27112__.RAST.CDS.1459 and Anaeroplasma_bactoclasticum_ATCC_27112__.RAST.CDS.1925 and Anaeroplasma_bactoclasticum_ATCC_27112__.RAST.CDS.478 and Anaeroplasma_bactoclasticum_ATCC_27112__.RAST.CDS.611 and Anaeroplasma_bactoclasticum_ATCC_27112__.RAST.CDS.1359 and Anaeroplasma_bactoclasticum_ATCC_27112__.RAST.CDS.1720 and unknown gene and Anaeroplasma_bactoclasticum_ATCC_27112__.RAST.CDS.1482 and Anaeroplasma_bactoclasticum_ATCC_27112__.RAST.CDS.488 and Anaeroplasma_bactoclasticum_ATCC_27112__.RAST.CDS.971 and Anaeroplasma_bactoclasticum_ATCC_27112__.RAST.CDS.470 and Anaeroplasma_bactoclasticum_ATCC_27112__.RAST.CDS.486 and Anaeroplasma_bactoclasticum_ATCC_27112__.RAST.CDS.477 and Anaeroplasma_bactoclasticum_ATCC_27112__.RAST.CDS.1290 and Anaeroplasma_bactoclasticum_ATCC_27112__.RAST.CDS.472 and Anaeroplasma_bactoclasticum_ATCC_27112__.RAST.CDS.1923 and Anaeroplasma_bactoclasticum_ATCC_27112__.RAST.CDS.818 and Anaeroplasma_bactoclasticum_ATCC_27112__.RAST.CDS.494 and Anaeroplasma_bactoclasticum_ATCC_27112__.RAST.CDS.487 and Anaeroplasma_bactoclasticum_ATCC_27112__.RAST.CDS.473 and Anaeroplasma_bactoclasticum_ATCC_27112__.RAST.CDS.1719 and Anaeroplasma_bactoclasticum_ATCC_27112__.RAST.CDS.1913 and unknown gene and Anaeroplasma_bactoclasticum_ATCC_27112__.RAST.CDS.493 and (Anaeroplasma_bactoclasticum_ATCC_27112__.RAST.CDS.1190 or Anaeroplasma_bactoclasticum_ATCC_27112__.RAST.CDS.1795) and Anaeroplasma_bactoclasticum_ATCC_27112__.RAST.CDS.482 and Anaeroplasma_bactoclasticum_ATCC_27112__.RAST.CDS.1924 and Anaeroplasma_bactoclasticum_ATCC_27112__.RAST.CDS.495 and (Anaeroplasma_bactoclasticum_ATCC_27112__.RAST.CDS.2003 or Anaeroplasma_bactoclasticum_ATCC_27112__.RAST.CDS.1977) and Anaeroplasma_bactoclasticum_ATCC_27112__.RAST.CDS.1633 and Anaeroplasma_bactoclasticum_ATCC_27112__.RAST.CDS.1733 and Anaeroplasma_bactoclasticum_ATCC_27112__.RAST.CDS.609 and Anaeroplasma_bactoclasticum_ATCC_27112__.RAST.CDS.1301 and unknown gene and Anaeroplasma_bactoclasticum_ATCC_27112__.RAST.CDS.1169 and Anaeroplasma_bactoclasticum_ATCC_27112__.RAST.CDS.1337 and Anaeroplasma_bactoclasticum_ATCC_27112__.RAST.CDS.170 and Anaeroplasma_bactoclasticum_ATCC_27112__.RAST.CDS.515 and Anaeroplasma_bactoclasticum_ATCC_27112__.RAST.CDS.484 and Anaeroplasma_bactoclasticum_ATCC_27112__.RAST.CDS.1667 and Anaeroplasma_bactoclasticum_ATCC_27112__.RAST.CDS.489 and Anaeroplasma_bactoclasticum_ATCC_27112__.RAST.CDS.471 and Anaeroplasma_bactoclasticum_ATCC_27112__.RAST.CDS.37 and Anaeroplasma_bactoclasticum_ATCC_27112__.RAST.CDS.1231 and Anaeroplasma_bactoclasticum_ATCC_27112__.RAST.CDS.479 and Anaeroplasma_bactoclasticum_ATCC_27112__.RAST.CDS.475 and Anaeroplasma_bactoclasticum_ATCC_27112__.RAST.CDS.1666 and Anaeroplasma_bactoclasticum_ATCC_27112__.RAST.CDS.1498 and Anaeroplasma_bactoclasticum_ATCC_27112__.RAST.CDS.1483 and Anaeroplasma_bactoclasticum_ATCC_27112__.RAST.CDS.1386 and Anaeroplasma_bactoclasticum_ATCC_27112__.RAST.CDS.1500 and Anaeroplasma_bactoclasticum_ATCC_27112__.RAST.CDS.476 and Anaeroplasma_bactoclasticum_ATCC_27112__.RAST.CDS.167 and Anaeroplasma_bactoclasticum_ATCC_27112__.RAST.CDS.1041 and Anaeroplasma_bactoclasticum_ATCC_27112__.RAST.CDS.255 and Anaeroplasma_bactoclasticum_ATCC_27112__.RAST.CDS.1784 and Anaeroplasma_bactoclasticum_ATCC_27112__.RAST.CDS.1346 and Anaeroplasma_bactoclasticum_ATCC_27112__.RAST.CDS.1549 and Anaeroplasma_bactoclasticum_ATCC_27112__.RAST.CDS.474 and Anaeroplasma_bactoclasticum_ATCC_27112__.RAST.CDS.1734

4. RNA transcription
   -> RNA transcription  (cytosol)
   Genes: Anaeroplasma_bactoclasticum_ATCC_27112__.RAST.CDS.1958 and unknown gene and Anaeroplasma_bactoclasticum_ATCC_27112__.RAST.CDS.1684 and Anaeroplasma_bactoclasticum_ATCC_27112__.RAST.CDS.581 and Anaeroplasma_bactoclasticum_ATCC_27112__.RAST.CDS.1360 and Anaeroplasma_bactoclasticum_ATCC_27112__.RAST.CDS.496 and (Anaeroplasma_bactoclasticum_ATCC_27112__.RAST.CDS.250 or Anaeroplasma_bactoclasticum_ATCC_27112__.RAST.CDS.1278) and unknown genes and Anaeroplasma_bactoclasticum_ATCC_27112__.RAST.CDS.524 and unknown gene and Anaeroplasma_bactoclasticum_ATCC_27112__.RAST.CDS.43 and Anaeroplasma_bactoclasticum_ATCC_27112__.RAST.CDS.1685

Boundary reactions, cytosol, leaves the system: 5-deoxyribose.

Boundary reactions, cytosol, both ways: 4,5-dihydroxy-2,3-pentanedione; Produced biomass.

Boundary reactions, extracellular space, both ways: meso-2,6-Diaminoheptanedioate; 4-hydroxybenzoate; Acetate; Acetaldehyde; N-acetyl-D-glucosamine; L-alanine; L-alanyl-L-aspartate; L-alanyl-L-glutamine; L-alanyl-L-glutamate; L-alanylglycine; L-alanyl-L-histidine; L-alanyl-L-leucine; L-alanyl-L-threonine; L-arabinose; Arbutin; L-arginine; arsenite; arsenate; Biotin; calcium(2+); Cadmium; L-cysteinylglycine; Chloride; Carbon dioxide; Co2+; chromate; Cu2+; Ethanol; Fe2+; Fe3+; Folate; Formate; D-Fructose; D-Galactose; galactitol; D-Glucosamine; D-glucose; Glycyl-L-asparagine; Glycyl-L-aspartate; Glycerol 3-phosphate; Gly-Cys; Glycyl-L-glutamine; Glycyl-L-glutamate; Glycylleucine; Glycyl-L-methionine; Glycylphenylalanine; Glycylproline; Glycyl-L-tyrosine; proton; Hydrogen; Water; Hg2+; potassium; L-lactate; lanosterol; Lactose; L-leucine; Maltose; Maltohexaose; maltotriose; D-Mannose; mannotriose (beta-1,4); L-methionine; L-methionyl-L-alanine; magnesium; Mn2+; D-Mannitol; Menaquinone 7; Sodium; Nicotinate; Ammonium; O2; octadecanoate (n-C18:0); Ornithine; Lead; L-phenylalanine; Protoheme; hydrogenphosphate; (R)-Pantothenate; L-proline; Putrescine; D-ribose; Riboflavin; Salicin; D-glucitol; Siroheme; sulfate; Spermidine; Succinate; Sucrose; Thiamin; Trehalose; L-tyrosine; Zinc.